# Cell wall organisation > cutin and suberin > cuticular lipid formation > monoacylglyceryl ester monomer biosynthesis > cutin sn-glycerol-3-phosphate acyltransferase

Organism: Spirodela polyrhiza
Source: MapMan bin assignment (PLAZA 5.0)

Genes assigned to this bin (1):
- Spipo23G0004300

Identifier: 21.9.1.5.1
Parent bin: Cell wall organisation > cutin and suberin > cuticular lipid formation > monoacylglyceryl ester monomer biosynthesis
